Vitamin B6 metabolism in Citrobacter werkmanii
Subsystem of 67827.25 (emmamglass/ProbioticsAndWomensHealth), a genome-scale metabolic model of Citrobacter werkmanii. It holds 15 reactions and 20 genes.
The model file names no subsystems; reactions are grouped by the subsystem or pathway that their identifiers have in BiGG, VMH, KEGG or MetaCyc, so a group may be only a fragment of its pathway.
The model names genes by KEGG entries, such as chyo:CHH_0674. These are probably homologs, not this organism's own genes.

- 4-(Phosphonooxy)-threonine + H2O -> 4-Hydroxy-L-threonine + Phosphate in the cytosol. O-Phospho-4-hydroxy-L-threonine phospho-lyase (adding water) (EC 4.2.3.1), encoded by chyo:CHH_0674 or cfd:CFNIH1_09745.
- Pyridoxol + NADP <-> Pyridoxal + NADPH + H+ in the cytosol. PYRIDOXINE-4-DEHYDROGENASE-RXN (EC 1.1.1.65), encoded by bur:Bcep18194_B2855 or halm:FCF25_06055 or rub:GBA63_15735 or lfm:LF20184_00760.
- ATP + Pyridoxal <-> Pyridoxal phosphate + ADP + H+ in the cytosol. Rxnbwi-11.D (EC 2.7.1.35), encoded by cfd:CFNIH1_23530 or rsk:RSKD131_0231 or cie:AN232_00685 or cfd:CFNIH1_17265 or dko:I596_2873.
- ATP + Pyridoxol <-> Pyridoxine phosphate + ADP + H+ in the cytosol. 2.7.1.35 (Plastidal) (EC 2.7.1.-), encoded by cfd:CFNIH1_23530 or rsk:RSKD131_0231 or cie:AN232_00685 or cfd:CFNIH1_17265 or dko:I596_2873.
- O2 + Pyridoxine phosphate -> Pyridoxal phosphate + H2O2 in the cytosol. 1.4.3.5 (Plastidal), encoded by cfd:CFNIH1_17255.
- PM + ATP <-> Pyridoxamine phosphate + ADP + H+ in the cytosol. 2.7.1.35 (Plastidal), encoded by cfd:CFNIH1_23530 or rsk:RSKD131_0231 or cie:AN232_00685 or cfd:CFNIH1_17265 or dko:I596_2873.
- H2O + O2 + Pyridoxamine phosphate -> NH3 + Pyridoxal phosphate + H2O2 in the cytosol. 1.4.3.5 (Plastidal), encoded by cfd:CFNIH1_17255.
- NAD + 4-(Phosphonooxy)-threonine <-> 2-Amino-3-oxo-4-phosphonooxybutyrate + NADH + H+ in the cytosol. NAD-dependent threonine 4-phosphate dehydrogenase (EC 1.1.1.262), encoded by cie:AN232_26210 or bfz:BAU07_08960 or rhj:HZY79_12550.
- H+ + 2-Amino-3-oxo-4-phosphonooxybutyrate -> 3-Amino-2-oxopropyl phosphate + CO2 in the cytosol. rxn05116, encoded by cie:AN232_26210 or bfz:BAU07_08960 or rhj:HZY79_12550.
- 3-Amino-2-oxopropyl phosphate + 1-deoxy-D-xylulose5-phosphate -> 2 H2O + Phosphate + H+ + Pyridoxine phosphate in the cytosol. pyridoxine 5'-phosphate synthase (EC 2.6.99.2), encoded by cfd:CFNIH1_24225 or ctt:CtCNB1_0984.
- O2 + Pyridoxol -> H2O2 + Pyridoxal in the cytosol. Pyridoxine:oxygen oxidoreductase (deaminating) (EC 1.1.3.12, 1.4.3.5), encoded by cfd:CFNIH1_17255.
- PM + H2O + O2 -> NH3 + H2O2 + Pyridoxal in the cytosol. Pyridoxamine:oxygen oxidoreductase (deaminating) (EC 1.4.3.5), encoded by cfd:CFNIH1_17255.
- H2O + NAD + D-Erythrose4-phosphate <-> 4-Phosphoerythronate + NADH + 2 H+ in the cytosol. D-erythrose 4-phosphate:NAD+ oxidoreductase (EC 1.2.1.72), encoded by cfd:CFNIH1_01615.
- 4-Phosphoerythronate + NAD <-> 2-Oxo-3-hydroxy-4-phosphobutanoate + NADH + H+ in the cytosol. 4-phospho-D-erythronate:NAD+ 2-oxidoreductase (EC 1.1.1.290), encoded by cfd:CFNIH1_23150.
- 4-(Phosphonooxy)-threonine + 2-Oxoglutarate <-> L-Glutamate + 2-Oxo-3-hydroxy-4-phosphobutanoate in the cytosol. O-Phospho-4-hydroxy-L-threonine:2-oxoglutarate aminotransferase (EC 2.6.1.52), encoded by cie:AN232_21865.

Genes: chyo:CHH_0674, cfd:CFNIH1_09745, bur:Bcep18194_B2855, halm:FCF25_06055, rub:GBA63_15735, lfm:LF20184_00760, cfd:CFNIH1_23530, rsk:RSKD131_0231, cie:AN232_00685, cfd:CFNIH1_17265, dko:I596_2873, cie:AN232_26210, bfz:BAU07_08960, rhj:HZY79_12550, cfd:CFNIH1_24225, ctt:CtCNB1_0984, cfd:CFNIH1_23150, cfd:CFNIH1_17255, cfd:CFNIH1_01615, cie:AN232_21865